One subsystem of AGORA2 Bacteroides xylanisolvens ERR2230097, a genome-scale metabolic model of Bacteroides xylanisolvens ERR2230097, version 2.01: 10 reactions and 13 genes.

reaction | equation | compartment | EC | gene rule | PMID
Alanine dehydrogenase (EC 1.4.1.1) | L-alanine + Water + Nicotinamide adenine dinucleotide <-> proton + Nicotinamide adenine dinucleotide - reduced + Ammonium + Pyruvate | cytosol | 1.4.1.1 | ERR2230097.contigs.RAST.CDS.385 | -
Alanine Racemase | L-alanine <-> D-alanine | cytosol | 5.1.1.1 | ERR2230097.contigs.RAST.CDS.896 | -
D-alanine--D-alanine ligase (EC 6.3.2.4) | 2 D-alanine + ATP -> ADP + D-Alanyl-D-alanine + proton + hydrogenphosphate | cytosol | 6.3.2.4 | - | -
Argininosuccinate Lyase | N(omega)-(L-Arginino)succinate <-> L-arginine + Fumarate | cytosol | 4.3.2.1 | ERR2230097.contigs.RAST.CDS.2771 | -
Argininosuccinate Synthase | L-aspartate + ATP + L-citrulline -> AMP + N(omega)-(L-Arginino)succinate + proton + Diphosphate | cytosol | 6.3.4.5 | ERR2230097.contigs.RAST.CDS.2751 | -
Asparagine Synthase (Glutamine-Hydrolysing) | L-aspartate + ATP + L-glutamine + Water -> AMP + L-asparagine + L-glutamate + proton + Diphosphate | cytosol | 6.3.5.4 | ERR2230097.contigs.RAST.CDS.4877 | -
L-Asparagine Amidohydrolase / Cyanoamino Acid Metabolism / Nitrogen Metabolism Ec:3.5.1.1 Ec:3.5.1.38 | L-asparagine + Water -> L-aspartate + Ammonium | cytosol | 3.5.1.38 | ERR2230097.contigs.RAST.CDS.3496 | -
asparagine synthetase | L-aspartate + ATP + Ammonium -> AMP + L-asparagine + proton + Diphosphate | cytosol | 6.3.1.1 | ERR2230097.contigs.RAST.CDS.3859 | -
L-aspartase | L-aspartate -> Fumarate + Ammonium | cytosol | 4.3.1.1 | ERR2230097.contigs.RAST.CDS.3499 | -
Aspartate Transaminase | 2-Oxoglutarate + L-aspartate <-> L-glutamate + Oxaloacetate | cytosol | 2.6.1.1 | ERR2230097.contigs.RAST.CDS.4106 or ERR2230097.contigs.RAST.CDS.5338 or ERR2230097.contigs.RAST.CDS.3049 or ERR2230097.contigs.RAST.CDS.2505 or ERR2230097.contigs.RAST.CDS.4069 | -

Genes: ERR2230097.contigs.RAST.CDS.385, ERR2230097.contigs.RAST.CDS.896, ERR2230097.contigs.RAST.CDS.2771, ERR2230097.contigs.RAST.CDS.2751, ERR2230097.contigs.RAST.CDS.4877, ERR2230097.contigs.RAST.CDS.3859, ERR2230097.contigs.RAST.CDS.3499, ERR2230097.contigs.RAST.CDS.4106, ERR2230097.contigs.RAST.CDS.5338, ERR2230097.contigs.RAST.CDS.3049, ERR2230097.contigs.RAST.CDS.2505, ERR2230097.contigs.RAST.CDS.4069, ERR2230097.contigs.RAST.CDS.3496

Subsystem: Alanine and aspartate metabolism